One subsystem of EMBL GEMs Flavobacterium succinicans LMG 10402, a genome-scale metabolic model of Flavobacterium succinicans LMG 10402: 7 reactions and 5 genes.
The model file names no subsystems; reactions are grouped by the subsystem or pathway that their identifiers have in BiGG, VMH, KEGG or MetaCyc, so a group may be only a fragment of its pathway.

- ATP + Deamino-NAD+ + L-Glutamine + H2O -> AMP + L-Glutamate + H+ + NAD+ + Diphosphate in the cytosol. Nicotinate-mononucleotide adenylyltransferase (EC 6.3.5.1), encoded by WP_024981441.1.
- ATP + Nicotinate D-ribonucleoside -> ADP + H+ + Nicotinate D-ribonucleotide in the cytosol. Nicotinate D-ribonucleotide synthase (ATP) (EC 2.7.1.173), no gene assigned.
- H2O + Nicotinate D-ribonucleotide -> Phosphate + Nicotinate D-ribonucleoside in the cytosol. 5'-nucleotidase (EC 3.1.3.5), encoded by WP_024980323.1 or WP_024980830.1.
- H2O + NMN -> Phosphate + N Ribosylnicotinamide C11H15N2O5 in the cytosol. Nicotinamide ribonucleotide phosphohydrolase (EC 3.1.3.5), encoded by WP_024980323.1 or WP_024980830.1.
- Phosphate + N Ribosylnicotinamide C11H15N2O5 <-> H+ + Nicotinamide + Alpha-D-Ribose 1-phosphate in the cytosol. Purine nucleoside phosphorylase (EC 2.4.2.1), encoded by WP_024981223.1 or WP_024981293.1.
- H+ + Nicotinamide + 5-Phospho-alpha-D-ribose 1-diphosphate -> NMN + Diphosphate in the cytosol. NMN synthetase (EC 2.4.2.12), no gene assigned.
- H+ + Nicotinate + Alpha-D-Ribose 1-phosphate -> Phosphate + Nicotinate D-ribonucleoside in the cytosol. Nucleotide phosphatase (EC 2.4.2.1), encoded by WP_024981293.1.

Subsystem: NAD Metabolism